FMN biosynthesis in Candidatus Syntropharchaeum caldarium

Class: Cofactor biosynthesis. Proteins placed by automatic annotation (unreviewed entries).

Sub-pathway: FMN from riboflavin (CTP route)
Step 1 of 1: CTP-dependent riboflavin kinase (EC 2.7.1.161). Genes: ribK (SCAL_001363, A0A1F2P8S6)
  riboflavin + CTP = CDP + FMN + H(+) [RHEA:25021]
